# C5-Branched dibasic acid metabolism - Pusillibacter faecalis
KEGG pathway pfaa00660
Organism: Pusillibacter faecalis (Prokaryotes > Bacteria > Clostridia > Pusillibacter)
Genes are placed on KEGG's reference pathway by orthology. The organism may not use every step.
Class: Metabolism > Carbohydrate metabolism

Isoleucine biosynthesis, pyruvate => 2-oxobutanoate (module M00535, partly present):
(1) Pyruvate => (R)-2-Methylmalate. Reaction R07399. No gene is listed for this step.
(2) (R)-2-Methylmalate <=> 2-Methylmaleate. (R)-2-Methylmalate <=> 2-Methylmaleate + H2O (R03896, EC 4.2.1.35). Catalysed by 3-isopropylmalate/(R)-2-methylmalate dehydratase large subunit: leuC (MM59RIKEN_16640); 3-isopropylmalate/(R)-2-methylmalate dehydratase small subunit: leuD (MM59RIKEN_16650).
(3) 2-Methylmaleate <=> D-erythro-3-Methylmalate. 2-Methylmaleate + H2O <=> D-erythro-3-Methylmalate (R03898, EC 4.2.1.35). Catalysed by 3-isopropylmalate/(R)-2-methylmalate dehydratase large subunit: leuC; 3-isopropylmalate/(R)-2-methylmalate dehydratase small subunit: leuD.
(4) D-erythro-3-Methylmalate <=> 2-Oxobutanoate. 2-Oxobutanoate + CO2 + NADH + H+ <=> D-erythro-3-Methylmalate + NAD+ (R00994, EC 1.1.1.85). Catalysed by 3-isopropylmalate dehydrogenase: leuB (MM59RIKEN_16660), MM59RIKEN_30430.

Further reactions:
Pyruvate => (S)-2-Acetolactate. (S)-2-Acetolactate + CO2 <=> 2 Pyruvate (R00226, EC 2.2.1.6). Catalysed by acetolactate synthase I/II/III large subunit: MM59RIKEN_30220, ilvB (MM59RIKEN_30240); acetolactate synthase I/III small subunit: MM59RIKEN_30230, MM59RIKEN_30250.
